UDP-N-acetyl-alpha-D-glucosamine biosynthesis in Adonisia turfae CCMR0081

Class: Nucleotide-sugar biosynthesis. Proteins placed by automatic annotation (unreviewed entries).

Sub-pathway: UDP-N-acetyl-alpha-D-glucosamine from N-acetyl-alpha-D-glucosamine 1-phosphate
Step 1 of 1: UDP-N-acetylglucosamine diphosphorylase (EC 2.7.7.23); glucosamine-1-phosphate N-acetyltransferase (EC 2.3.1.157). Genes: glmU (DXZ20_09425, A0A6M0RHX4)
  N-acetyl-alpha-D-glucosamine 1-phosphate + UTP + H(+) = UDP-N-acetyl-alpha-D-glucosamine + diphosphate [RHEA:13509]
  alpha-D-glucosamine 1-phosphate + acetyl-CoA = N-acetyl-alpha-D-glucosamine 1-phosphate + CoA + H(+) [RHEA:13725]
